Lipoprotein biosynthesis (N-acyl transfer) in Phytopseudomonas flavescens

Class: Protein modification. Proteins placed by automatic annotation (unreviewed entries).

Member: apolipoprotein N-acyltransferase (EC 2.3.1.269). Genes: lnt (FHR27_000082, A0A7Y9XHR9)
  N-terminal S-1,2-diacyl-sn-glyceryl-L-cysteinyl-[lipoprotein] + a glycerophospholipid = N-acyl-S-1,2-diacyl-sn-glyceryl-L-cysteinyl-[lipoprotein] + a 2-acyl-sn-glycero-3-phospholipid + H(+) [RHEA:48228]
